# Citrate cycle (TCA cycle) - Methyloprofundus sp. INp10_methR40d
KEGG pathway mein00020
Organism: Methyloprofundus sp. INp10_methR40d (Prokaryotes > Bacteria > other Gammaproteobacteria > Methyloprofundus)
Projected from a reference pathway through KEGG orthologs, so not all of it need apply to this organism.
Class: Metabolism > Carbohydrate metabolism

The citrate cycle (TCA cycle, Krebs cycle) is an important aerobic pathway for the final steps of the oxidation of carbohydrates and fatty acids. The cycle starts with acetyl-CoA, the activated form of acetate, derived from glycolysis and pyruvate oxidation for carbohydrates and from beta oxidation of fatty acids. The two-carbon acetyl group in acetyl-CoA is transferred to the four-carbon compound of oxaloacetate to form the six-carbon compound of citrate. In a series of reactions two carbons in citrate are oxidized to CO2 and the reaction pathway supplies NADH for use in the oxidative phosphorylation and other metabolic processes. The pathway also supplies important precursor metabolites including 2-oxoglutarate. At the end of the cycle the remaining four-carbon part is transformed back to oxaloacetate. According to the genome sequence data, many organisms seem to lack genes for the full cycle, but contain genes for specific segments.

## Citrate cycle (TCA cycle, Krebs cycle) (module M00009, complete in this genome)
1) Acetyl-CoA + Oxaloacetate <=> Citrate. Citrate + CoA <=> Acetyl-CoA + H2O + Oxaloacetate (R00351, EC 2.3.3.1). Catalysed by citrate synthase: methR_P0098.
2) Citrate <=> Isocitrate. Citrate <=> cis-Aconitate + H2O (R01325, EC 4.2.1.3). Catalysed by aconitate hydratase 2 / 2-methylisocitrate dehydratase: methR_P1412. Then: Isocitrate <=> cis-Aconitate + H2O (R01900, EC 4.2.1.3). Catalysed by aconitate hydratase 2 / 2-methylisocitrate dehydratase: methR_P1412. Alternatively: Citrate <=> Isocitrate (R01324, EC 4.2.1.3). Catalysed by aconitate hydratase 2 / 2-methylisocitrate dehydratase: methR_P1412.
3) Isocitrate => 2-Oxoglutarate. Isocitrate + NADP+ <=> Oxalosuccinate + NADPH + H+ (R01899, EC 1.1.1.42). Catalysed by isocitrate dehydrogenase: methR_P0792. Then: Oxalosuccinate <=> 2-Oxoglutarate + CO2 (R00268, EC 1.1.1.42). Catalysed by isocitrate dehydrogenase: methR_P0792. Alternatively: Isocitrate + NADP+ <=> 2-Oxoglutarate + CO2 + NADPH + H+ (R00267, EC 1.1.1.42). Catalysed by isocitrate dehydrogenase: methR_P0792. Alternatively: Isocitrate + NAD+ <=> 2-Oxoglutarate + CO2 + NADH + H+ (R00709, EC 1.1.1.41). Catalysed by isocitrate dehydrogenase (NAD+): methR_P2533.
4) 2-Oxoglutarate + Enzyme N6-(lipoyl)lysine => [Dihydrolipoyllysine-residue succinyltransferase] S-succinyldihydrolipoyllysine. 2-Oxoglutarate + Thiamin diphosphate <=> 3-Carboxy-1-hydroxypropyl-ThPP + CO2 (R00621, EC 1.2.4.2). Catalysed by 2-oxoglutarate dehydrogenase E1 component: methR_P1058. Then: 3-Carboxy-1-hydroxypropyl-ThPP + Enzyme N6-(lipoyl)lysine <=> [Dihydrolipoyllysine-residue succinyltransferase] S-succinyldihydrolipoyllysine + Thiamin diphosphate (R03316, EC 1.2.4.2). Catalysed by 2-oxoglutarate dehydrogenase E1 component: methR_P1058. Alternatively: 2-Oxoglutarate + Enzyme N6-(lipoyl)lysine <=> [Dihydrolipoyllysine-residue succinyltransferase] S-succinyldihydrolipoyllysine + CO2 (R01700, EC 1.2.4.2). Catalysed by 2-oxoglutarate dehydrogenase E1 component: methR_P1058.
5) [Dihydrolipoyllysine-residue succinyltransferase] S-succinyldihydrolipoyllysine <=> Succinyl-CoA + Enzyme N6-(dihydrolipoyl)lysine. Succinyl-CoA + Enzyme N6-(dihydrolipoyl)lysine <=> CoA + [Dihydrolipoyllysine-residue succinyltransferase] S-succinyldihydrolipoyllysine (R02570, EC 2.3.1.61). Catalysed by 2-oxoglutarate dehydrogenase E2 component (dihydrolipoamide succinyltransferase): methR_P1057.
6) Enzyme N6-(dihydrolipoyl)lysine <=> Enzyme N6-(lipoyl)lysine. Enzyme N6-(dihydrolipoyl)lysine + NAD+ <=> Enzyme N6-(lipoyl)lysine + NADH + H+ (R07618, EC 1.8.1.4). Catalysed by dihydrolipoyl dehydrogenase: methR_P1056, methR_P2901.
7) Succinyl-CoA <=> Succinate. ATP + Succinate + CoA <=> ADP + Orthophosphate + Succinyl-CoA (R00405, EC 6.2.1.5). Catalysed by succinyl-CoA synthetase alpha subunit: methR_P3800; succinyl-CoA synthetase beta subunit: methR_P3799.
8) Succinate <=> Fumarate. Quinone + Succinate <=> Hydroquinone + Fumarate (R02164, EC 1.3.5.1). Catalysed by succinate dehydrogenase flavoprotein subunit: methR_P0808; succinate dehydrogenase iron-sulfur subunit: methR_P0809; succinate dehydrogenase cytochrome b subunit: methR_P0806; succinate dehydrogenase membrane anchor subunit: methR_P0807.
9) Fumarate <=> (S)-Malate. (S)-Malate <=> Fumarate + H2O (R01082, EC 4.2.1.2). Catalysed by fumarate hydratase, class II: methR_P3723.
10) (S)-Malate <=> Oxaloacetate. (S)-Malate + NAD+ <=> Oxaloacetate + NADH + H+ (R00342, EC 1.1.1.37). Catalysed by malate dehydrogenase: methR_P0718.

## Pyruvate oxidation, pyruvate => acetyl-CoA (module M00307, complete in this genome)
1) Pyruvate + Thiamin diphosphate => 2-(alpha-Hydroxyethyl)thiamine diphosphate. Pyruvate + Thiamin diphosphate <=> 2-(alpha-Hydroxyethyl)thiamine diphosphate + CO2 (R00014, EC 1.2.4.1). Catalysed by pyruvate dehydrogenase E1 component subunit alpha: methR_P1222; pyruvate dehydrogenase E1 component subunit beta: methR_P1223; pyruvate dehydrogenase E1 component: methR_P2903.
2) 2-(alpha-Hydroxyethyl)thiamine diphosphate + Enzyme N6-(lipoyl)lysine <=> [Dihydrolipoyllysine-residue acetyltransferase] S-acetyldihydrolipoyllysine + Thiamin diphosphate (R03270, EC 1.2.4.1). Catalysed by pyruvate dehydrogenase E1 component subunit alpha: methR_P1222; pyruvate dehydrogenase E1 component subunit beta: methR_P1223; pyruvate dehydrogenase E1 component: methR_P2903.
3) [Dihydrolipoyllysine-residue acetyltransferase] S-acetyldihydrolipoyllysine <=> Acetyl-CoA + Enzyme N6-(dihydrolipoyl)lysine. Acetyl-CoA + Enzyme N6-(dihydrolipoyl)lysine <=> CoA + [Dihydrolipoyllysine-residue acetyltransferase] S-acetyldihydrolipoyllysine (R02569, EC 2.3.1.12). Catalysed by pyruvate dehydrogenase E2 component (dihydrolipoyllysine-residue acetyltransferase): methR_P1224, methR_P2902.
Alternative to steps 1-3: Pyruvate => Acetyl-CoA. Pyruvate + CoA + NAD+ <=> Acetyl-CoA + CO2 + NADH + H+ (R00209, EC 1.2.1.104). Catalysed by pyruvate dehydrogenase E1 component subunit alpha: methR_P1222; pyruvate dehydrogenase E1 component subunit beta: methR_P1223; pyruvate dehydrogenase E1 component: methR_P2903; dihydrolipoyl dehydrogenase: methR_P1056, methR_P2901; pyruvate dehydrogenase E2 component (dihydrolipoyllysine-residue acetyltransferase): methR_P1224, methR_P2902. Alternatively: 2 Reduced ferredoxin + Acetyl-CoA + CO2 + 2 H+ <=> 2 Oxidized ferredoxin + Pyruvate + CoA (R01196, EC 1.2.7.1). Catalysed by pyruvate-ferredoxin/flavodoxin oxidoreductase: methR_P0003. Alternatively: Pyruvate + CoA + Oxidized flavodoxin <=> Acetyl-CoA + CO2 + Reduced flavodoxin (R10866, EC 1.2.8.1). Catalysed by pyruvate-ferredoxin/flavodoxin oxidoreductase: methR_P0003.
4) Enzyme N6-(dihydrolipoyl)lysine <=> Enzyme N6-(lipoyl)lysine. Reaction R07618 (methR_P1056, methR_P2901), as in step 6 of module M00009.

## Further reactions
Oxaloacetate => Phosphoenolpyruvate. ATP + Oxaloacetate <=> ADP + Phosphoenolpyruvate + CO2 (R00341, EC 4.1.1.49). Catalysed by phosphoenolpyruvate carboxykinase (ATP): methR_P0729.
Pyruvate => Oxaloacetate. ATP + Pyruvate + HCO3- <=> ADP + Orthophosphate + Oxaloacetate (R00344, EC 6.4.1.1). Catalysed by pyruvate carboxylase subunit A: methR_P1353; pyruvate carboxylase subunit B: methR_P1354.

## Modules complete in this genome
Citrate cycle, first carbon oxidation, oxaloacetate => 2-oxoglutarate (M00010)
Citrate cycle, second carbon oxidation, 2-oxoglutarate => oxaloacetate (M00011)
Citrate cycle (TCA cycle, Krebs cycle) (M00009)
Pyruvate oxidation, pyruvate => acetyl-CoA (M00307)
